Organism: Arabidopsis thaliana
Source: PlantRegMap

Targets with a motif in open or footprinted chromatin (796):
AT4G28940, ZF14, AT5G44283, SULTR1;2, AT1G70650, HVA22B, cPT1, AT4G25020, HAI1, AT5G06980, AT1G30260, AT2G45300, AT3G12390, AT3G63480, AT5G24970, AT2G15950, ORA47, AT5G48610, PSBP-1, AK-HSDH I, SS3, AT4G11845, AT5G19100, AT2G35260, AT2G21430,
RHF2A, RING1A, AT5G10080, AT2G42920, NF-YC2, AT1G22850, UNE18, RTFL17, PHB5, AT2G38905, MC7, AT5G53570, AT5G50360, HRB1, AT2G18240, PSAH2, PSBR, AT1G49450, AT4G22320, VRN5, AT2G46535, AT4G10940, CHY1, CRF3, I-2,
AT2G14870, ATH13, AT2G46290, CSLG2, AT1G68400, GH9A3, KING1, AT3G07180, AT1G07470, AT3G10250, TRM5, TAPX, AT1G10090, PYL7, AT1G75300, AT5G64780, PHR1, PAO3, EXPA2, AFP3, AT3G56408, AT1G19490, MIR861, AT1G26250, AT4G30780,
AT1G07080, SSP4, MTP11, AT4G17612, AT4G02005, AT1G20100, AT3G04860, PDC2, AT1G15330, SR34b, AT3G56370, UGT71B8, AT4G32760, AT1G70590, HY2, AT4G26940, RGLG3, AT1G04540, AT4G00700, APC3, GB1, ROC1, SDE3, ASG4, AT2G20480,
AT2G42640, AT1G28395, AT1G26690, AT4G16155, AT4G02425, SKIP1, AT5G16060, TUB7, TPC1, AT5G48655, AT4G12130, ARI11, AT1G51400, AT1G27000, G2484-1, TES, AT1G77060, AT5G15950, rps15ae, AT5G22730, ERF-1, AT4G37510, ZAT, LOG6, AT1G74448,
AT4G18950, AT1G13010, UGT85A7, KEA3, TIFY10B, CALS5, AT1G30640, BUB3.1, EMB3126, PLL4, AT4G10730, AT3G52230, AT1G20515, GRF5, AOR, MIR164b, AT2G21130, AT4G28290, PSB27, PSBQA, ROPGEF1, ABCG7, MIR156b, AT2G29020, AT5G16090,
AT1G56165, SS1, AT3G03150, AT1G50270, AT5G61345, AT3G53470, AT4G31615, ACX1, AT4G30970, AT5G25990, SWEET4, FIB, AT5G09995, AT1G24320, PDX1.2, AT1G80865, AT3G05700, RAD23C, AT5G63380, AT3G12385, SAMDC, PEX11D, MAN7, AT5G67460, AT1G19000,
AT1G77480, AT1G67792, GBSS1, SPS1, AT3G12320, SP1L4, AT5G60940, AT1G73050, FLC, AT2G29070, PID, AT3G07185, RHD1, AT1G12250, NTMC2T6.2, PP2CG1, AT5G07730, MAPKKK16, TOPP3, ABCF2, AT1G49650, AT5G44080, LPPgamma, AT4G03200, AT4G16660,
ABCG1, AT1G22600, NTMC2T5.1, SBH2, RH20, AT3G09570, SFH12, UGT85A1, AT5G15190, AT1G44790, XERO1, AT5G54930, GEX2, RHC1A, AOS, AT1G75490, FEI1, AT5G45530, NAC102, CCP1, AT3G43110, ERF4, CYSA, LPA3, CNGC19,
YSL6, AT4G16490, AT1G74450, VAB3, AT1G15320, TIR1, AT1G62310, ACT12, AT5G54970, AT4G26910, ATERDJ3B, AT1G52510, AT3G53370, AT2G35070, AT3G03160, ckl12, AT2G14850, AT1G67785, AT5G64880, PSB28, PKT4, CPUORF47, AT5G05250, KIN2, FLA10,
AT1G05805, KNAT7, PARC6, WIP1, RD19, AT5G04090, BT1, AT3G15251, AT3G54760, AT5G05965, AT4G21300, MIOX1, ZF2, AT5G52815, RVE1, AAE7, ABCB24, ASB1, LSU3, AT2G18540, PP2-B15, TBL2, AT3G14870, BAT5, PP2A,
CGLD27, AT1G54200, AT4G16380, UGT85A3, PRA8, CDPK6, AT5G41100, AOX1A, AT3G61690, MAP65-2, PIL6, MSRB4, PSBO1, CM3, AT1G77800, AOC2, AT3G56580, AT3G11415, AT4G27840, JAZ1, ABCD1, NUC-L1, AT5G52800, AT4G09500, AT2G38544,
AT4G37480, AT3G51450, AT1G27700, AT5G52990, AT4G28440, AT3G62260, AT1G23750, AT1G11230, AT3G49810, AT3G06670, NHX3, AT3G05130, NHO1, AT4G18920, AT5G11700, ATK1, CBL1, GAUT7, AT2G46170, AT3G02468, AT5G55840, AT1G19660, FdC2, AT1G24330, ABCG25,
TET4, AQI, NAC053, AT1G20110, AT1G04425, AT4G11985, AT5G07315, AT5G59080, AT1G77370, AK-HSDH II, POR C, TAT3, MKK10, GLYR1, UPL4, AT1G15590, AT3G49460, ANTR2, AT1G55140, AT4G14310, AT5G42960, AT5G17190, CRL, BGAL16, AT1G50000,
AT3G13980, AT4G24100, AT1G14345, SLK2, PRIN2, AT5G60930, CSY3, IAA19, ORA59, PRF3, DFR, PMD1, AT3G08530, AT5G15948, AT3G13740, PDIL1-3, AT4G39838, SARA1A, AT5G66800, AT1G74840, EMB1303, GAMMA CA1, NF-YA1, TUA2, BUG22,
ALIS5, DHAR1, AT2G47350, UP6, GSTU9, AT3G29075, OPCL1, AT2G41312, SCE1, PUB26, AT1G30630, AT2G34620, AT5G07810, PDH-E1 BETA, ISA1, AT3G51510, ATTPPA, BGAL8, AT5G67140, AT5G02950, SYP43, COR413-PM1, AT1G76440, BBX27, PSB29,
UGT76E1, ACYB-2, P58IPK, AT3G59490, AT2G46640, AT5G49152, FEI2, TPR15, ALDH5F1, AT3G52302, AT1G60200, BTI2, AT2G45730, CAC1, AT2G44970, AT3G59500, AT5G08110, AT5G05480, TRZ1, AT4G25580, DAU2, AT1G05350, MPK7, AT1G62863, AT5G41620,
AT4G14315, GRF1, BGLU46, AT2G24420, AT5G01850, BIM2, AAE13, HCF107, AT5G04460, FBS3, MIR870, AT1G62780, AT5G24980, AT1G19210, AT1G68110, AT1G02670, Cpn60beta3, AT1G19720, AT3G54500, RHA2A, AT1G22860, AT5G43870, AT4G11190, AT1G13000, KEA2,
BHLH92, KIN1, AT5G44310, OHP, AT1G16740, AT1G77420, AT1G06135, AT2G37750, APPR6, AT1G05785, RRTF1, AT1G55265, AT5G11620, AT4G28330, ERS, JAZ8, SYP73, TDP1, CLS, AT2G04400, AT3G56050, AT3G54440, TOM3, AT5G47180, CRF5,
AT1G23070, AT5G50361, SDF2, AT4G35850, AT3G10260, TPS02, GSTU18, G3Pp4, AT5G03204, AT3G12210, DJ1F, TMAC2, AT3G57540, TRFL5, ST2A, MIR777, AT1G74440, PRN, AT1G31410, RAP2.6, AT4G40011, NTL8, AT5G55070, AT1G30660, AT2G32415,
AT5G65840, AT2G47780, SIP3, PNC2, AT2G04100, AT3G15250, RCA, AT1G12990, AT1G33170, AT5G01260, GBF3, CAX7, AT5G16210, AT3G26000, AT3G63050, VHA-E3, AT4G18530, AT3G27809, SKIP2, AT1G18320, HHP2, ALDH7B4, AT1G26761, AT2G39240, LpxA,
PHL1, AT3G07030, AT3G53600, NUDX14, ASG1, AT3G14595, ILL6, RKP, AT5G55040, BZIP60, AT4G25692, AT3G17680, AT1G05030, DAYSLEEPER, AT5G08510, ATMDAR2, AT1G52347, AT4G31080, AT1G23710, AT5G48650, XBCP3, AT2G44660, IMPA-9, AT1G52615, AT2G46930,
BOA, EXL4, AT4G02120, AT5G13100, AT5G65850, AT5G49120, ENOC, BCAT3, DHAR3, AT3G59670, RPL23AA, MDAR1, AT1G50440, JAZ7, DGD1, CP12-1, AOX2, AT1G10350, SDS, AT1G47970, ICK1, COL4, AT1G54110, TROL, MES5,
ECA4, SWI1, MAML-4, AAE17, AT3G27360, CPA, AT1G21440, HB17, LHCB6, AtLEA4-1, AT3G01360, AT2G45290, WNK3, AT3G53670, AT5G52820, CRY3, AT5G59840, AT5G52552, AT3G55780, SAL1, AT2G38660, AT5G55950, AT1G19980, AT2G02410, ERF2,
MKK9, CLPP5, AT5G17460, AT5G21960, SEC, MIR168a, AT5G54450, AT1G18310, AT4G17560, DIP2, LHY, BAM5, AT4G30240, CRF6, CRD1, ABCC5, AT4G32295, AT1G18740, AT4G21105, AT4G25672, AT3G17250, AT1G52618, AT4G19010, AT3G21805, AT3G61420,
AT1G06620, BGLU5, AT3G22970, SQP2, SIP2, AT1G75060, AT3G22968, AT2G47390, RPT1A, AT3G58450, ACR6, AT1G72820, AT2G22760, GolS3, AT1G65120, AT4G25670, AT5G53050, AT1G11970, MTM1, AT2G18780, AT3G08640, AT5G48675, AT5G16990, AT3G18950, UGT85A2,
AT2G46300, CMT2, COR27, NAC3, AT5G14370, AT2G21300, AT4G01883, TOZ, RDUF2, UBP13, AT2G46550, AT2G17360, AT4G39630, AT4G26770, AT3G54740, AT5G61530, AT1G64470, AT5G64220, NP3, AT5G54300, WRKY2, AT5G62710, CYP97B3, EPC1, AT1G79300,
AT4G01880, AT5G66810, ARL2, AT2G17350, ABCA4, AT2G46000, DREB2B, RLP29, AT1G52220, GGT1, APRL4, AT5G10070, GAUT6, AT3G59650, AT5G43830, AT1G16650, FRS6, AT4G32920, AT4G14300, SHD, EXL2, AT5G49440, AT5G12980, FD1, LOG4,
OCT6, DWF5, AT3G06125, GT72B1, AT2G40860, AT1G03050, AT1G52342, SNRK2.7, SOT18, PHB1, bZIP6, NYC1, AT1G70480, SKP2A, PSBO2, AT1G53560, CFM2, AT4G33080, AT3G27950, MYC2, WIN2, FD4, AT3G60910, VTI1B, AT3G25573,
AT1G75170, SRS, AT3G26910, UGP1, NAC019, ITPK1, AT2G23110, NET3C, AT4G18520, AT3G61113, AT4G25690, AT5G44720, CSLA03, SK21, CK1, AT5G13400, KMS2, MAPKKK13, HMGB4, AT2G37650, NOXY2, AT3G53668, GPAT7, AT3G52220, ARP5,
AT5G52980, AT4G14730, AT5G28262, PSBW, AT1G19970, AT3G19035, AT5G52550, FED A, AT3G20720, AT5G19120, PDK, MIPS2, CAT8, GSTU20, AT1G75770, AT3G59052, AT4G16970, VSR3, AT4G31070, ESE1, AT1G55525, AT1G20250, ATOEP16-2, Fes1B, SR34,
AT5G55180, SKP2B, AT4G29420, AT4G01670, GAPCP-2, AT2G17680, NOP10, AT5G57310, AT1G69480, AT1G79630, BAM1, IAA5, AT3G60690, ANNAT1, NACA2, NUDT16, USP, ERD2, AT2G43240, E1 ALPHA, AT2G15960

Regulon: AT5G01380 targets
